Thiamine metabolism in unclassified Lachnospiraceae (metagenomic species pangenome msp_0816c)
Subsystem of Gut microbiome atlas model msp_0816c, a genome-scale metabolic model of unclassified Lachnospiraceae (metagenomic species pangenome msp_0816c). It holds 10 reactions.
The model file names no subsystems; reactions are grouped by the subsystem or pathway that their identifiers have in BiGG, VMH, KEGG or MetaCyc, so a group may be only a fragment of its pathway.

1. ATP:4-amino-5-hydroxymethyl-2-methylpyrimidine 5-phosphotransferase (rxn02484), EC 2.7.1.49
   ATP + Toxopyrimidine => ADP + 4-Amino-5-phosphomethyl-2-methylpyrimidine  (cytosol)

2. ATP:4-amino-2-methyl-5-phosphomethylpyrimidine phosphotransferase (rxn03108), EC 2.7.4.7
   ATP + 4-Amino-5-phosphomethyl-2-methylpyrimidine <=> ADP + 4-Amino-2-methyl-5-diphosphomethylpyrimidine  (cytosol)

3. 2-Methyl-4-amino-5-hydroxymethylpyrimidine-diphosphate:4-methyl-5- (rxn02305), EC 2.5.1.3
   H+ + 4-Methyl-5--2-phosphoethyl-thiazole + 4-Amino-2-methyl-5-diphosphomethylpyrimidine <=> PPi + Thiamine phosphate  (cytosol)

4. thiamin phosphatase, extracellular (rxn01539), EC 3.1.3.-, 3.1.3.2
   H2O + Thiamine phosphate => Phosphate + H+ + Thiamin  (cytosol)

5. ATP:thiamin pyrophosphotransferase (rxn00440), EC 2.7.6.2
   ATP + Thiamin => AMP + TPP  (cytosol)

6. Thiamin diphosphate phosphohydrolase (rxn00436), EC 3.6.1.15
   H2O + TPP => Phosphate + H+ + Thiamine phosphate  (cytosol)

7. ATP:thiamin pyrophosphotransferase (rxn00437), EC 2.7.4.15, 2.7.6.2
   ATP + TPP <=> ADP + Thiamin triphosphate  (cytosol)

8. ATP:4-methyl-5-(2-hydroxyethyl)-thiazole 2-phosphotransferase (rxn03075), EC 2.7.1.50
   ATP + 4-Methyl-5--2-hydroxyethyl-thiazole => ADP + 4-Methyl-5--2-phosphoethyl-thiazole  (cytosol)

9. 1-Deoxy-D-xylulose-5-phosphate pyruvate-lyase (carboxylating) (rxn03909), EC 2.2.1.7
   Pyruvate + H+ + Glyceraldehyde3-phosphate => CO2 + 1-deoxy-D-xylulose5-phosphate  (cytosol)

10. L-cysteine:[ThiI] sulfurtransferase (rxn07292), EC 2.8.1.7
   L-Cysteine + C15811 <=> L-Alanine + C15812  (cytosol)